EMBL GEMs Thalassospira alkalitolerans JCM 18968: Polyprenyl Metabolism
Organism: Thalassospira alkalitolerans JCM 18968
5 reactions and 2 genes.
The model file names no subsystems; reactions are grouped by the subsystem or pathway that their identifiers have in BiGG, VMH, KEGG or MetaCyc, so a group may be only a fragment of its pathway.

reaction | equation | compartment | EC | gene rule | PMID
DCPDPS | Farnesyl diphosphate + 7 Isopentenyl diphosphate -> 7 Diphosphate + (E,E,E,E,E,E,E,Z,Z) Decaprenyl diphosphate | cytosol | - | - | -
UDPDPS2 | Isopentenyl diphosphate + (E,E,E,E,E,E,E,Z,Z) Decaprenyl diphosphate -> Diphosphate + Undecaprenyl diphosphate | cytosol | - | WP_085617460.1 | -
Decaprenyl synthase | Farnesyl diphosphate + 7 Isopentenyl diphosphate -> 7 Diphosphate + All trans Decaprenyl diphosphate | cytosol | 2.5.1.91 | WP_085617460.1 | -
Undecaprenyl-diphosphate synthase | Isopentenyl diphosphate + All trans Decaprenyl diphosphate -> Diphosphate + Undecaprenyl diphosphate | cytosol | - | WP_085617460.1 | -
2C-methyl-D-erythritol 2,4 cyclodiphosphate dehydratase | 2-C-methyl-D-erythritol 2,4-cyclodiphosphate + H+ -> 1-hydroxy-2-methyl-2-(E)-butenyl 4-diphosphate + H2O | cytosol | - | WP_085620411.1 | -